Organism: Dioscorea dumetorum
Source: MapMan bin assignment (PLAZA 5.0)

EIF1 assembly factor activity (7):
DDU113G0016, DDU116G0011, DDU314G0365, DDU509G0188, DDU613G0391, DDU693G0625, DDU753G0011

EIF2 Met-tRNA binding factor activity (25):
DDU020G0002, DDU023G0005, DDU049G0362, DDU145G0043, DDU289G0008, DDU292G0005, DDU330G0038, DDU334G0005, DDU358G0002, DDU439G0028, DDU454G0027, DDU467G0015, DDU469G0225, DDU475G0005, DDU479G0250, DDU479G0273, DDU512G0364, DDU550G0523, DDU565G0169, DDU613G0589, DDU689G0243, DDU689G0244, DDU693G0559, DDU732G0025, DDU739G0456

EIF3 binding (26):
DDU128G0001, DDU169G0014, DDU171G0037, DDU215G0008, DDU219G0011, DDU272G0309, DDU273G0021, DDU315G0011, DDU441G0008, DDU467G0014, DDU481G0027, DDU506G0057, DDU506G0186, DDU506G0221, DDU506G0350, DDU550G0337, DDU550G0694, DDU556G1056, DDU565G0417, DDU616G0018, DDU637G0135, DDU739G0580, DDU743G0001, DDU819G0002, DDU820G0006,
DDU879G0330

MapMan bin: Protein biosynthesis > translation initiation > Pre-Initiation Complex (PIC) module
Identifier: 17.4.1
Parent bin: Protein biosynthesis > translation initiation
Child terms with annotated genes: Protein biosynthesis > translation initiation > Pre-Initiation Complex (PIC) module > eIF1 PIC assembly factor activity (7); Protein biosynthesis > translation initiation > Pre-Initiation Complex (PIC) module > eIF2 Met-tRNA binding factor activity (25); Protein biosynthesis > translation initiation > Pre-Initiation Complex (PIC) module > eIF3 mRNA-to-PIC binding complex (26)
